Organism: Polymorphobacter megasporae PAMC 29362, genome GCF_018982885.2 (Alphaproteobacteria); 7 of 10 orthologous groups of one pathway present.

- ThrA, Homoserine dehydrogenase (COG0460; EC 1.1.1.3): KTC28_RS11745 (WP_216710954.1, 429 aa)
  (1) L-homoserine + NAD(+) = L-aspartate 4-semialdehyde + NADH + H(+). (2) L-homoserine + NADP(+) = L-aspartate 4-semialdehyde + NADPH + H(+)
- MetC, Cystathionine gamma-synthase (COG0626; EC 2.5.1.48): KTC28_RS07445 (WP_216708852.1, 398 aa), KTC28_RS08815 (WP_216708555.1, 440 aa), KTC28_RS10780 (WP_216711341.1, 413 aa), KTC28_RS16700 (WP_216709957.1, 401 aa)
  O-succinyl-L-homoserine + L-cysteine = L,L-cystathionine + succinate + H(+)
- MET2, Homoserine O-acetyltransferase (COG2021; EC 2.3.1.31): KTC28_RS07050 (WP_216708253.1, 355 aa), KTC28_RS07385 (WP_216708307.1, 372 aa), KTC28_RS13355 (WP_216707638.1, 343 aa), KTC28_RS21085 (WP_216711504.1, 362 aa)
  L-homoserine + acetyl-CoA = O-acetyl-L-homoserine + CoA
- MetE, Methionine synthase II (cobalamin-independent) (COG0620; EC 2.1.1.14): KTC28_RS11025 (WP_216710359.1, 342 aa), KTC28_RS12060 (WP_255601974.1, 375 aa)
  5-methyltetrahydropteroyltri-L-glutamate + L-homocysteine = tetrahydropteroyltri-L-glutamate + L-methionine
- MetH1, Methionine synthase I (cobalamin-dependent), methyltransferase domain (COG0646; EC 2.1.1.13): KTC28_RS13635 (WP_216707686.1, 353 aa)
  (6S)-5-methyl-5,6,7,8-tetrahydrofolate + L-homocysteine = (6S)-5,6,7,8-tetrahydrofolate + L-methionine
- MetH2, Methionine synthase I, cobalamin-binding domain (COG1410; EC 2.1.1.13): KTC28_RS13640 (WP_216707687.1, 885 aa)
  (6S)-5-methyl-5,6,7,8-tetrahydrofolate + L-homocysteine = (6S)-5,6,7,8-tetrahydrofolate + L-methionine
- MetK, S-adenosylmethionine synthetase (COG0192; EC 2.5.1.6): KTC28_RS08075 (WP_216708426.1, 412 aa)
  L-methionine + ATP + H2O = S-adenosyl-L-methionine + phosphate + diphosphate
Not found in this genome: MetA (COG1897), MET17 (COG2873), MetK2 (COG1812)

Pathway or system: Methionine biosynthesis.
